Aromatic Compounds Degradation, B Ketoadipate pathway in Vibrio natriegens NBRC 15636 = ATCC 14048 = DSM 759
Subsystem of modelBC (27410/27410-2020-group-project-group-7_vibrio-natriegens), a genome-scale metabolic model of Vibrio natriegens NBRC 15636 = ATCC 14048 = DSM 759. It holds 13 reactions and 14 genes.
The model file names no subsystems; reactions are grouped by the subsystem or pathway that their identifiers have in BiGG, VMH, KEGG or MetaCyc, so a group may be only a fragment of its pathway.

1. 4 hydroxybenzoate NADPHoxygen oxidoreductase  3 hydroxylating, EC 1.14.13.33
   4-Hydroxybenzoate + H+ + Nicotinamide adenine dinucleotide phosphate - reduced + O2 => H2O + Nicotinamide adenine dinucleotide phosphate + 3,4-Dihydroxybenzoate  (cytosol)
   Genes: WP_020334249.1

2. Protocatechuate 3 4 dioxygenase, EC 1.13.11.3
   O2 + 3,4-Dihydroxybenzoate => 2 H+ + Cis,cis-Butadiene-1,2,4-tricarboxylate  (cytosol)
   Genes: WP_020335956.1

3. MUCCY kt, EC 5.5.1.2
   H+ + Cis,cis-Butadiene-1,2,4-tricarboxylate => 4-Carboxymuconolactone  (cytosol)

4. 4CMLCL kt, EC 4.1.1.44
   H+ + 4-Carboxymuconolactone => CO2 + 5-Oxo-4,5-dihydrofuran-2-acetate  (cytosol)
   Genes: WP_174522158.1

5. Mucolactone isomerase, EC 5.3.3.4
   Mucolactone <=> 5-Oxo-4,5-dihydrofuran-2-acetate  (cytosol)
   Genes: WP_014233845.1

6. 3-oxoadipate enol-lactone hydrolase, EC 3.1.1.24
   H2O + 5-Oxo-4,5-dihydrofuran-2-acetate => H+ + 3-Oxoadipate  (cytosol)
   Genes: WP_014231330.1 or WP_020334201.1

7. 3-oxoadipate CoA-transferase, EC 2.8.3.6
   Succinyl-CoA + 3-Oxoadipate => 3-Oxoadipyl-CoA + Succinate  (cytosol)

8. Benzoate 1,2-dioxygenase, EC 1.14.12.10
   H+ + Nicotinamide adenine dinucleotide - reduced + O2 + Benzoate => Nicotinamide adenine dinucleotide + Cis-1,2-Dihydroxycyclohexa-3,5-diene-1-carboxylate  (cytosol)
   Genes: (WP_020334208.1 and WP_020334209.1) or (WP_020334207.1 and WP_020334208.1 and WP_020334209.1)

9. 1,2-dihydrodihydroxybenzoate dehydrogenase, EC 1.3.1.25
   Nicotinamide adenine dinucleotide + Cis-1,2-Dihydroxycyclohexa-3,5-diene-1-carboxylate => CO2 + Nicotinamide adenine dinucleotide - reduced + Catechol  (cytosol)
   Genes: WP_020334210.1

10. Catechol 1,2-dioxygenase;, EC 1.13.11.1
   O2 + Catechol => 2 H+ + Cis,cis-Muconate  (cytosol)
   Genes: WP_020334206.1

11. Muconate cycloisomerase, EC 5.5.1.1
   H+ + Cis,cis-Muconate <=> Mucolactone  (cytosol)
   Genes: WP_020334205.1

12. Dehydroshikimate dehydratase, EC 4.2.1.118
   3-Dehydroshikimate => H2O + 3,4-Dihydroxybenzoate  (cytosol)
   Genes: WP_020334238.1

13. Vanillateoxygen oxidoreductase  demethylating, EC 1.14.13.82
   H+ + Nicotinamide adenine dinucleotide - reduced + O2 + Vanillate => Formaldehyde + H2O + Nicotinamide adenine dinucleotide + 3,4-Dihydroxybenzoate  (cytosol)
   Genes: WP_020335375.1